EDM11031
Organism: Rattus norvegicus (translated from human by orthology)
Identifier: EDM11031

Regulation collected from pathway and interaction resources:
- Phosphorylation at Thr514 by Mapk1 [PhosphoSite]